FMN biosynthesis in Xenorhabdus eapokensis

Class: Cofactor biosynthesis. Proteins placed by automatic annotation (unreviewed entries).

Sub-pathway: FMN from riboflavin (ATP route)
Step 1 of 1: riboflavin kinase (EC 2.7.1.26); FAD synthase (EC 2.7.7.2). Genes: Xedl_01761 (A0A1Q5TTF2)
  riboflavin + ATP = FMN + ADP + H(+) [RHEA:14357]
  FMN + ATP + H(+) = FAD + diphosphate [RHEA:17237]
